Gut microbiome atlas model msp_0141: Biotin metabolism
Organism: Blautia massiliensis (metagenomic species pangenome msp_0141)
3 reactions.
The model file names no subsystems; reactions are grouped by the subsystem or pathway that their identifiers have in BiGG, VMH, KEGG or MetaCyc, so a group may be only a fragment of its pathway.

- PPi + Biotinyl-5-AMP -> ATP + H+ + BIOT in the cytosol. Biotin:CoA ligase (AMP-forming) (EC 6.2.1.11, 6.3.4.9, 6.3.4.10, 6.3.4.11, 6.3.4.15), no gene assigned.
- L-Alanine + H+ + Pimeloyl-CoA -> CoA + CO2 + 8-Amino-7-oxononanoate in the cytosol. 6-Carboxyhexanoyl-CoA:L-alanine C-carboxyhexanoyltransferase (EC 2.3.1.47), no gene assigned.
- Biotinyl-5-AMP + Apo-[carboxylase] -> AMP + Holo-[carboxylase] in the cytosol. Biotinyl-5'-AMP:apo-[carboxylase] ligase (AMP-forming) (EC 6.3.4.9, 6.3.4.10, 6.3.4.11, 6.3.4.15), no gene assigned.